AGORA2 Methanobrevibacter ruminantium M1: Unassigned
Organism: Methanobrevibacter ruminantium M1
3 reactions and 2 genes.
Reactions are grouped by the subsystem they have in other AGORA2 strains.

reaction | equation | compartment | EC | gene rule | PMID
Propanoate:CoA ligase (AMP-forming) irreversible | ATP + H+ + Propionate → Propinol adenylate + Diphosphate | cytoplasm | - | g.224117.CDS.1990 | -
Propinol Adenylate:Coa Ligase (AMP-Forming) Ec:6.2.1.17 Ec:6.2.1.1 | Propinol adenylate + CoA ⇌ AMP + H+ + Propanoyl-CoA | cytoplasm | 6.2.1.17 | g.224117.CDS.1990 | -
ATP:(R)-Glycerate 3-Phosphotransferase Ec:2.7.1.31 | ATP + D-glycerate → 3-Phospho-D-glycerate + ADP + H+ | cytoplasm | 2.7.1.31 | g.224117.CDS.783 | -